# ABC transporters - Nitrosopumilus piranensis
KEGG pathway nid02010
Organism: Nitrosopumilus piranensis (Prokaryotes > Archaea > Nitrososphaerota > Nitrosopumilus)
The steps and any description are KEGG's general ones. This genome's genes are matched to them by orthology.
Only part of this genome's gene assignments is listed here.
Class: Environmental Information Processing > Membrane transport

The ATP-binding cassette (ABC) transporters form one of the largest known protein families, and are widespread in bacteria, archaea, and eukaryotes. They couple ATP hydrolysis to active transport of a wide variety of substrates such as ions, sugars, lipids, sterols, peptides, proteins, and drugs. The structure of a prokaryotic ABC transporter usually consists of three components; typically two integral membrane proteins each having six transmembrane segments, two peripheral proteins that bind and hydrolyze ATP, and a periplasmic (or lipoprotein) substrate-binding protein. Many of the genes for the three components form operons as in fact observed in many bacterial and archaeal genomes. On the other hand, in a typical eukaryotic ABC transporter, the membrane spanning protein and the ATP-binding protein are fused, forming a multi-domain protein with the membrane-spanning domain (MSD) and the nucleotide-binding domain (NBD).

Interactions and regulation (reference wiring, genes placed by orthology):
Orthophosphate is linked to the complex of pstB + pstA + pstC + pstS (relation type not given).
Orthophosphoric monoester is linked to the complex of NPIRD3C_0555 [phnC]/NPIRD3C_1322 [phnC] + NPIRD3C_0701 [phnD] (relation type not given).
Lipopolysaccharide is linked to NPIRD3C_0028 [wzm] (relation type not given).
Alkanesulfonate is linked to tauB (relation type not given).
Lipoprotein is linked to lolD (relation type not given).
Zinc cation is linked to the complex of zurA + NPIRD3C_0401 [znuA] (relation type not given).
Zinc cation/Manganese/Fe2+ is linked to the complex of mntB + mntA (relation type not given).

Genes:
pstB (NPIRD3C_1801): ABC phosphate uptake transporter, ATP-binding protein [K02036; EC 7.3.2.1]
pstC (NPIRD3C_1803): phosphate transport system permease protein [K02037]
pstA (NPIRD3C_1802): phosphate transport system permease protein [K02038]
pstS (NPIRD3C_1807): phosphate transport system substrate-binding protein [K02040]
NPIRD3C_0555: Phosphonate ABC transporter ATP-binding protein [K02041; EC 7.3.2.2]
NPIRD3C_1322: ABC transporter related [K02041; EC 7.3.2.2]
NPIRD3C_0701: conserved exported protein of unknown function [K02044]
NPIRD3C_0028: putative O-antigen export system permease protein RfbA [K09690]
lolD (NPIRD3C_0162): lipoprotein-releasing system ATP-binding protein [K09810; EC 7.6.2.-]
NPIRD3C_0401: Periplasmic solute binding protein [K09815]
zurA (NPIRD3C_0402): Zinc uptake system ATP-binding protein ZurA [K09817; EC 7.2.2.20]
mntA (NPIRD3C_0731): manganese/zinc/iron transport system substrate-binding protein [K11707]
mntB (NPIRD3C_0732): Manganese transport system ATP-binding protein MntB [K11710; EC 7.2.2.5]
tauB (NPIRD3C_0840): taurine transporter subunit [K15555; EC 7.6.2.14]
